A KEGG organism pathway
Organism: Falco rusticolus (gyrfalcon) (Eukaryotes > Animals > Birds > Falconiformes)
Genes are placed on KEGG's reference pathway by orthology. The organism may not use every step.
Only part of this genome's gene assignments is listed here.

[Genes]
* HSPA8 (119158154): heat shock 70kDa protein 1/6/8 [K03283]
* SNW1 (119150646): SNW domain-containing protein 1 [K06063]
* PPIE (119145251): peptidyl-prolyl isomerase E (cyclophilin E) [K09564; EC 5.2.1.8]
* PRPF19 (119154701): pre-mRNA-processing factor 19 [K10599; EC 2.3.2.27]
* SNRPB (119154799): small nuclear ribonucleoprotein B and B' [K11086]
* SNRPD1 (119145809): small nuclear ribonucleoprotein D1 [K11087]
* SNRPA1 (119151620): U2 small nuclear ribonucleoprotein A' [K11092]
* SNRPB2 (119156205): U2 small nuclear ribonucleoprotein B'' [K11094]
* SNRPE (119158342): small nuclear ribonucleoprotein E [K11097]
* SNRPF (119148651): small nuclear ribonucleoprotein F [K11098]
* LSM3 (119147629): U6 snRNA-associated Sm-like protein LSm3 [K12622]
* LSM4 (119146112): U6 snRNA-associated Sm-like protein LSm4 [K12623]
* 119145112: U6 snRNA-associated Sm-like protein LSm5 [K12624]
* LSM5 (119147564): U6 snRNA-associated Sm-like protein LSm5 [K12624]
* LSM6 (119152026): U6 snRNA-associated Sm-like protein LSm6 [K12625]
* LSM7 (119147553): U6 snRNA-associated Sm-like protein LSm7 [K12626]
* PRPF4 (119153568): U4/U6 small nuclear ribonucleoprotein PRP4 [K12662]
* PPIL1 (119158655): peptidyl-prolyl cis-trans isomerase-like 1 [K12733; EC 5.2.1.8]
* HNRNPA3 (119152897): heterogeneous nuclear ribonucleoprotein A1/A3 [K12741]
* HNRNPA1 (119159122): heterogeneous nuclear ribonucleoprotein A1/A3 [K12741]
* DHX38 (119157933): pre-mRNA-splicing factor ATP-dependent RNA helicase DHX38/PRP16 [K12815; EC 5.6.2.6]
* DHX8 (119158750): ATP-dependent RNA helicase DHX8/PRP22 [K12818; EC 5.6.2.6]
* DHX15 (119149333): pre-mRNA-splicing factor ATP-dependent RNA helicase DHX15/PRP43 [K12820; EC 5.6.2.6]
* TCERG1 (119152133): transcription elongation regulator 1 [K12824]
* SF3A1 (119143249): splicing factor 3A subunit 1 [K12825]
* SF3A2 (119146605): splicing factor 3A subunit 2 [K12826]
* SF3A3 (119144400): splicing factor 3A subunit 3 [K12827]
* SF3B1 (119152078): splicing factor 3B subunit 1 [K12828]
* SF3B3 (119157861): splicing factor 3B subunit 3 [K12830]
* SF3B5 (119150225): splicing factor 3B subunit 5 [K12832]
* SF3B6 (119149925): pre-mRNA branch site protein p14 [K12833]
* DDX42 (119158880): ATP-dependent RNA helicase DDX42 [K12835; EC 5.6.2.7]
* U2AF1 (119142991): splicing factor U2AF 35 kDa subunit [K12836]
* SMNDC1 (119153977): survival of motor neuron-related-splicing factor 30 [K12839]
* RBM17 (119148686): splicing factor 45 [K12840]
* CHERP (119146116): calcium homeostasis endoplasmic reticulum protein [K12841]
* U2SURP (119156531): U2-associated protein SR140 [K12842]
* PRPF3 (119139968): U4/U6 small nuclear ribonucleoprotein PRP3 [K12843]
* SNU13 (119148021): U4/U6 small nuclear ribonucleoprotein SNU13 [K12845]
* SNRNP27 (119140367): U4/U6.U5 tri-snRNP-associated protein 3 [K12846]
* ZMAT2 (119151996): U4/U6.U5 tri-snRNP component SNU23 [K12848]
* PRPF38A (119155797): pre-mRNA-splicing factor 38A [K12849]
* PRPF38B (119155480): pre-mRNA-splicing factor 38B [K12850]
* EFTUD2 (119158827): 116 kDa U5 small nuclear ribonucleoprotein component [K12852]
* PRPF6 (119154620): pre-mRNA-processing factor 6 [K12855]
* PRPF8 (119141846): pre-mRNA-processing factor 8 [K12856]
* CDC5L (119149767): pre-mRNA-splicing factor CDC5/CEF1 [K12860]
* BCAS2 (119158451): pre-mRNA-splicing factor SPF27 [K12861]
* CWC15 (119142862): protein CWC15 [K12863]
* CTNNBL1 (119154502): beta-catenin-like protein 1 [K12864]
* ISY1 (119146307): pre-mRNA-splicing factor ISY1 [K12870]
* AQR (119150666): intron-binding protein aquarius [K12874]
* RBM8A (119140171): RNA-binding protein 8A [K12876]
* MAGOH (119155657): protein mago nashi [K12877]
* THOC1 (119145470): THO complex subunit 1 [K12878]
* THOC2 (119157136): THO complex subunit 2 [K12879]
* THOC3 (119152189): THO complex subunit 3 [K12880]
* ALYREF (119154825): THO complex subunit 4 [K12881]
* NCBP1 (119141104): nuclear cap-binding protein subunit 1 [K12882]
* NCBP2 (119157478): nuclear cap-binding protein subunit 2 [K12883]
* RBMX (119157189): heterogeneous nuclear ribonucleoprotein G [K12885]
* SRSF1 (119139960): serine/arginine-rich splicing factor 1 [K12890]
* SRSF3 (119158456): serine/arginine-rich splicing factor 3 [K12892]
* SRSF4 (119145024): serine/arginine-rich splicing factor 4/5/6 [K12893]
* 119150789: serine/arginine-rich splicing factor 4/5/6 [K12893]
* SRSF5 (119151238): serine/arginine-rich splicing factor 4/5/6 [K12893]
* SRSF6 (119154625): serine/arginine-rich splicing factor 4/5/6 [K12893]
* 119149580: serine/arginine-rich splicing factor 7 [K12896]
* SRSF7 (119149763): serine/arginine-rich splicing factor 7 [K12896]
* TRA2A (119147811): transformer-2 protein [K12897]
* TRA2B (119156555): transformer-2 protein [K12897]
* EIF4A3 (119149593): ATP-dependent RNA helicase [K13025; EC 5.6.2.7]
* THOC5 (119146034): THO complex subunit 5 [K13174]
* THOC7 (119147466): THO complex subunit 7 [K13176]
* CASC3 (119158842): protein CASC3 [K14323]
* YJU2 (119147513): splicing factor YJU2 [K28527]

The pathway described above: Spliceosome - Falco rusticolus (gyrfalcon)
KEGG pathway frs03040
Class: Genetic Information Processing > Transcription
